A KEGG organism pathway
Organism: Comamonas sp. B21-038 (Prokaryotes > Bacteria > Betaproteobacteria > Comamonas)
The steps and any description are KEGG's general ones. This genome's genes are matched to them by orthology.
Only part of this genome's gene assignments is listed here.

## Reaction sequence 1 (genes listed for only part of it)
(1) L-Glutamate => 4-Aminobutanoate. Reaction R00261.
(2) 4-Aminobutanoate <=> Succinate semialdehyde. 4-Aminobutanoate + 2-Oxoglutarate <=> Succinate semialdehyde + L-Glutamate (R01648, EC 2.6.1.19). Catalysed by 4-aminobutyrate aminotransferase / (S)-3-amino-2-methylpropionate transaminase / 5-aminovalerate transaminase: MJ205_00215.
(3) Succinate semialdehyde => Succinate. Succinate semialdehyde + NAD+ + H2O <=> Succinate + NADH + H+ (R00713, EC 1.2.1.16). Catalysed by succinate-semialdehyde dehydrogenase / glutarate-semialdehyde dehydrogenase: MJ205_04840, MJ205_16870, MJ205_20335. Alternatively: Succinate semialdehyde + NADP+ + H2O <=> Succinate + NADPH + H+ (R00714, EC 1.2.1.16, 1.2.1.79). Catalysed by succinate-semialdehyde dehydrogenase / glutarate-semialdehyde dehydrogenase: MJ205_04840, MJ205_16870, MJ205_20335.

## Reaction sequence 2 (genes listed for only part of it)
(1) Acetyl-CoA <=> Acetoacetyl-CoA. 2 Acetyl-CoA <=> CoA + Acetoacetyl-CoA (R00238, EC 2.3.1.9). Catalysed by acetyl-CoA C-acetyltransferase: MJ205_20355.
(2) Acetoacetyl-CoA + Acetyl-CoA => (S)-3-Hydroxy-3-methylglutaryl-CoA. Reaction R01978.
(3) (S)-3-Hydroxy-3-methylglutaryl-CoA => Acetoacetate + Acetyl-CoA. (S)-3-Hydroxy-3-methylglutaryl-CoA <=> Acetyl-CoA + Acetoacetate (R01360, EC 4.1.3.4). Catalysed by hydroxymethylglutaryl-CoA lyase: MJ205_00100, MJ205_03150, MJ205_11775.
(4) Acetoacetate <=> (R)-3-Hydroxybutanoate. (R)-3-Hydroxybutanoate + NAD+ <=> Acetoacetate + NADH + H+ (R01361, EC 1.1.1.30). Catalysed by 3-hydroxybutyrate dehydrogenase: MJ205_12745, MJ205_19980.
(5) From the product of step 3: Acetoacetate => Acetone. Reaction R01366.

## Further reactions
- Succinate <=> Fumarate. Quinone + Succinate <=> Hydroquinone + Fumarate (R02164, EC 1.3.5.1). Catalysed by succinate dehydrogenase flavoprotein subunit: sdhA (MJ205_13470); succinate dehydrogenase cytochrome b subunit: sdhC (MJ205_13460); succinate dehydrogenase membrane anchor subunit: sdhD (MJ205_13465).
- Pyruvate => (S)-2-Acetolactate. (S)-2-Acetolactate + CO2 <=> 2 Pyruvate (R00226, EC 2.2.1.6). Catalysed by acetolactate synthase I/II/III large subunit: MJ205_02190, MJ205_12435; acetolactate synthase I/III small subunit: ilvN (MJ205_12430).
- (R)-Acetoin <=> (R,R)-Butane-2,3-diol. (R,R)-Butane-2,3-diol + NAD+ <=> (R)-Acetoin + NADH + H+ (R02946, EC 1.1.1.4). Catalysed by (R,R)-butanediol dehydrogenase / meso-butanediol dehydrogenase / diacetyl reductase: MJ205_10665.
- Diacetyl => (R)-Acetoin. (R)-Acetoin + NAD+ <=> Diacetyl + NADH + H+ (R02855, EC 1.1.1.303). Catalysed by (R,R)-butanediol dehydrogenase / meso-butanediol dehydrogenase / diacetyl reductase: MJ205_10665.
- (S)-3-Hydroxybutanoyl-CoA <=> Acetoacetyl-CoA. (S)-3-Hydroxybutanoyl-CoA + NAD+ <=> Acetoacetyl-CoA + NADH + H+ (R01975, EC 1.1.1.35). Catalysed by 3-hydroxyacyl-CoA dehydrogenase: MJ205_23415.
- Poly-beta-hydroxybutyrate <=> (R)-3-((R)-3-Hydroxybutanoyloxy)butanoate. Poly-beta-hydroxybutyrate + H2O <=> Poly[(R)-3-hydroxybutanoate]x + (R)-3-((R)-3-Hydroxybutanoyloxy)butanoate (R05118, EC 3.1.1.75). Catalysed by poly(3-hydroxybutyrate) depolymerase: phaZ (MJ205_09135).
- meso-2,3-Butanediol <=> (S)-Acetoin. meso-2,3-Butanediol + NAD+ <=> (S)-Acetoin + NADH + H+ (R10504, EC 1.1.1.-). Catalysed by (R,R)-butanediol dehydrogenase / meso-butanediol dehydrogenase / diacetyl reductase: MJ205_10665.

Name of this pathway: Butanoate metabolism - Comamonas sp. B21-038
KEGG pathway comb00650
Class: Metabolism > Carbohydrate metabolism
